Organism: Spirodela polyrhiza
Source: MapMan bin assignment (PLAZA 5.0)

Genes assigned to this bin (1):
- Spipo11G0025200

MapMan bin: Amino acid metabolism > biosynthesis > aspartate family > aspartate-derived amino acids > isoleucine > methionine gamma-lyase
Identifier: 4.1.2.2.8.2
Parent bin: Amino acid metabolism > biosynthesis > aspartate family > aspartate-derived amino acids > isoleucine
